Urate degradation in Ktedonospora formicarum

Class: Purine metabolism. Proteins placed by automatic annotation (unreviewed entries).

Sub-pathway: (S)-allantoin from urate
Step 1 of 3: factor independent urate hydroxylase (EC 1.7.3.3). Genes: KSX_46760 (A0A8J3MUD6)
  urate + O2 + H2O = 5-hydroxyisourate + H2O2 [RHEA:21368]
Step 3 of 3: 2-oxo-4-hydroxy-4-carboxy-5-ureidoimidazoline decarboxylase (EC 4.1.1.97). Genes: KSX_46770 (A0A8J3HZC0)
  5-hydroxy-2-oxo-4-ureido-2,5-dihydro-1H-imidazole-5-carboxylate + H(+) = (S)-allantoin + CO2 [RHEA:26301]
